Biosynthesis of unsaturated fatty acids in Schizosaccharomyces pombe
Subsystem of ecModel_batch (Yeast-Species-GEMs, ec_Schizosaccharomyces_pombe_GEM), a genome-scale metabolic model of Schizosaccharomyces pombe. It holds 37 reactions and 6 genes.

- H+ [mitochondrion] + NADPH [mitochondrion] + acetoacetyl-ACP [mitochondrion] + 2.3641e-06 prot_O42866 [cytoplasm] -> NADP(+) [mitochondrion] + 3-hydroxybutanoyl-ACP [mitochondrion]. 3-oxoacyl-ACP reductase (3-hydroxybutanoyl-ACP) (No1), encoded by OAR1 [FABG_SCHPO].
- H+ [mitochondrion] + NADPH [mitochondrion] + 3-oxo-hexanoyl-ACP [mitochondrion] + 2.3641e-06 prot_O42866 [cytoplasm] -> NADP(+) [mitochondrion] + 3-hydroxyhexanoyl-ACP [mitochondrion]. 3-oxoacyl-ACP reductase (3-hydroxyhexanoyl-ACP) (No1), encoded by OAR1 [FABG_SCHPO].
- H+ [mitochondrion] + NADPH [mitochondrion] + 3-oxo-octanoyl-ACP [mitochondrion] + 2.3641e-06 prot_O42866 [cytoplasm] -> NADP(+) [mitochondrion] + 3-hydroxyoctanoyl-ACP [mitochondrion]. 3-oxoacyl-ACP reductase (3-hydroxyoctanoyl-ACP) (No1), encoded by OAR1 [FABG_SCHPO].
- H+ [endoplasmic reticulum membrane] + 3-oxotetradecanoyl-CoA [endoplasmic reticulum membrane] + NADPH [endoplasmic reticulum membrane] + 7.716e-08 prot_Q10245 [cytoplasm] -> NADP(+) [endoplasmic reticulum membrane] + (S)-3-hydroxytetradecanoyl-CoA [endoplasmic reticulum membrane]. B-ketoacyl-CoA reductase ((S)-3-hydroxytetradecanoyl-CoA) (No1), encoded by IFA38 [MKAR_SCHPO].
- (S)-3-hydroxytetradecanoyl-CoA [endoplasmic reticulum membrane] + 0.00019425 prot_O14346 [cytoplasm] -> H2O [endoplasmic reticulum membrane] + trans-tetradec-2-enoyl-CoA [endoplasmic reticulum membrane]. B-hydroxyacyl-CoA dehydratase (trans-tetradec-2-enoyl-CoA) (No1), encoded by PHS1 [HACD_SCHPO].
- H+ [endoplasmic reticulum membrane] + NADPH [endoplasmic reticulum membrane] + trans-tetradec-2-enoyl-CoA [endoplasmic reticulum membrane] + 0.0064599 prot_O94511 [cytoplasm] -> myristoyl-CoA [endoplasmic reticulum membrane] + NADP(+) [endoplasmic reticulum membrane]. trans-2-enoyl-CoA reductase (n-C14:0CoA) (No1), encoded by TSC13 [YN67_SCHPO].
- H2O [endoplasmic reticulum membrane] + trans-tetradec-2-enoyl-CoA [endoplasmic reticulum membrane] + 0.00019425 prot_O14346 [cytoplasm] -> (S)-3-hydroxytetradecanoyl-CoA [endoplasmic reticulum membrane]. B-hydroxyacyl-CoA dehydratase (trans-tetradec-2-enoyl-CoA) (reversible) (No1), encoded by PHS1 [HACD_SCHPO].
- H+ [endoplasmic reticulum membrane] + 3-oxopalmitoyl-CoA [endoplasmic reticulum membrane] + NADPH [endoplasmic reticulum membrane] + 7.716e-08 prot_Q10245 [cytoplasm] -> NADP(+) [endoplasmic reticulum membrane] + (S)-3-hydroxypalmitoyl-CoA [endoplasmic reticulum membrane]. B-ketoacyl-CoA reductase ((S)-3-hydroxypalmitoyl-CoA) (No1), encoded by IFA38 [MKAR_SCHPO].
- (S)-3-hydroxypalmitoyl-CoA [endoplasmic reticulum membrane] + 0.00019425 prot_O14346 [cytoplasm] -> H2O [endoplasmic reticulum membrane] + trans-hexadec-2-enoyl-CoA [endoplasmic reticulum membrane]. B-hydroxyacyl-CoA dehydratase (trans-hexadec-2-enoyl-CoA) (No1), encoded by PHS1 [HACD_SCHPO].
- H+ [endoplasmic reticulum membrane] + NADPH [endoplasmic reticulum membrane] + trans-hexadec-2-enoyl-CoA [endoplasmic reticulum membrane] + 0.0064599 prot_O94511 [cytoplasm] -> palmitoyl-CoA [endoplasmic reticulum membrane] + NADP(+) [endoplasmic reticulum membrane]. trans-2-enoyl-CoA reductase (n-C16:0CoA) (No1), encoded by TSC13 [YN67_SCHPO].
- malonyl-CoA [endoplasmic reticulum membrane] + H+ [endoplasmic reticulum membrane] + palmitoyl-CoA [endoplasmic reticulum membrane] + 3.8052e-05 prot_Q9UTF7 [cytoplasm] -> carbon dioxide [endoplasmic reticulum membrane] + coenzyme A [endoplasmic reticulum membrane] + 3-oxooctadecanoyl-CoA [endoplasmic reticulum membrane]. elongase II (3-oxooctadecanoyl-CoA) (No1), encoded by ELO2 [ELOH1_SCHPO].
- H+ [endoplasmic reticulum membrane] + 3-oxooctadecanoyl-CoA [endoplasmic reticulum membrane] + NADPH [endoplasmic reticulum membrane] + 7.716e-08 prot_Q10245 [cytoplasm] -> NADP(+) [endoplasmic reticulum membrane] + 3-hydroxyoctadecanoyl-CoA [endoplasmic reticulum membrane]. B-ketoacyl-CoA reductase (3-hydroxyoctadecanoyl-CoA) (No1), encoded by IFA38 [MKAR_SCHPO].
- 3-hydroxyoctadecanoyl-CoA [endoplasmic reticulum membrane] + 0.00019425 prot_O14346 [cytoplasm] -> H2O [endoplasmic reticulum membrane] + trans-octadec-2-enoyl-CoA [endoplasmic reticulum membrane]. B-hydroxyacyl-CoA dehydratase (trans-octadec-2-enoyl-CoA) (No1), encoded by PHS1 [HACD_SCHPO].
- H+ [endoplasmic reticulum membrane] + NADPH [endoplasmic reticulum membrane] + trans-octadec-2-enoyl-CoA [endoplasmic reticulum membrane] + 0.0064599 prot_O94511 [cytoplasm] -> stearoyl-CoA [endoplasmic reticulum membrane] + NADP(+) [endoplasmic reticulum membrane]. trans-2-enoyl-CoA reductase (n-C18:0CoA) (No1), encoded by TSC13 [YN67_SCHPO].
- malonyl-CoA [endoplasmic reticulum membrane] + H+ [endoplasmic reticulum membrane] + stearoyl-CoA [endoplasmic reticulum membrane] + 3.8052e-05 prot_Q9UTF7 [cytoplasm] -> carbon dioxide [endoplasmic reticulum membrane] + coenzyme A [endoplasmic reticulum membrane] + 3-oxoicosanoyl-CoA [endoplasmic reticulum membrane]. elongase II or III (3-oxoicosanoyl-CoA) (No1), encoded by ELO2 [ELOH1_SCHPO].
- H+ [endoplasmic reticulum membrane] + 3-oxoicosanoyl-CoA [endoplasmic reticulum membrane] + NADPH [endoplasmic reticulum membrane] + 7.716e-08 prot_Q10245 [cytoplasm] -> NADP(+) [endoplasmic reticulum membrane] + 3-hydroxyicosanoyl-CoA [endoplasmic reticulum membrane]. B-ketoacyl-CoA reductase (3-hydroxyicosanoyl-CoA) (No1), encoded by IFA38 [MKAR_SCHPO].
- 3-hydroxyicosanoyl-CoA [endoplasmic reticulum membrane] + 0.00019425 prot_O14346 [cytoplasm] -> H2O [endoplasmic reticulum membrane] + trans-icos-2-enoyl-CoA [endoplasmic reticulum membrane]. B-hydroxyacyl-CoA dehydratase (trans-icos-2-enoyl-CoA) (No1), encoded by PHS1 [HACD_SCHPO].
- H+ [endoplasmic reticulum membrane] + NADPH [endoplasmic reticulum membrane] + trans-icos-2-enoyl-CoA [endoplasmic reticulum membrane] + 0.0064599 prot_O94511 [cytoplasm] -> icosanoyl-CoA [endoplasmic reticulum membrane] + NADP(+) [endoplasmic reticulum membrane]. trans-2-enoyl-CoA reductase (n-C20:0CoA) (No1), encoded by TSC13 [YN67_SCHPO].
- malonyl-CoA [endoplasmic reticulum membrane] + H+ [endoplasmic reticulum membrane] + icosanoyl-CoA [endoplasmic reticulum membrane] + 3.8052e-05 prot_Q9UTF7 [cytoplasm] -> carbon dioxide [endoplasmic reticulum membrane] + coenzyme A [endoplasmic reticulum membrane] + 3-oxodocosanoyl-CoA [endoplasmic reticulum membrane]. elongase II or III (3-oxodocosanoyl-CoA) (No1), encoded by ELO2 [ELOH1_SCHPO].
- H+ [endoplasmic reticulum membrane] + 3-oxodocosanoyl-CoA [endoplasmic reticulum membrane] + NADPH [endoplasmic reticulum membrane] + 7.716e-08 prot_Q10245 [cytoplasm] -> NADP(+) [endoplasmic reticulum membrane] + 3-hydroxydocosanoyl-CoA [endoplasmic reticulum membrane]. B-ketoacyl-CoA reductase (3-hydroxydocosanoyl-CoA) (No1), encoded by IFA38 [MKAR_SCHPO].
- 3-hydroxydocosanoyl-CoA [endoplasmic reticulum membrane] + 0.00019425 prot_O14346 [cytoplasm] -> H2O [endoplasmic reticulum membrane] + trans-docos-2-enoyl-CoA [endoplasmic reticulum membrane]. B-hydroxyacyl-CoA dehydratase (trans-docos-2-enoyl-CoA) (No1), encoded by PHS1 [HACD_SCHPO].
- H+ [endoplasmic reticulum membrane] + NADPH [endoplasmic reticulum membrane] + trans-docos-2-enoyl-CoA [endoplasmic reticulum membrane] + 0.0064599 prot_O94511 [cytoplasm] -> docosanoyl-CoA [endoplasmic reticulum membrane] + NADP(+) [endoplasmic reticulum membrane]. trans-2-enoyl-CoA reductase (n-C22:0CoA) (No1), encoded by TSC13 [YN67_SCHPO].
- malonyl-CoA [endoplasmic reticulum membrane] + H+ [endoplasmic reticulum membrane] + docosanoyl-CoA [endoplasmic reticulum membrane] + 3.8052e-05 prot_Q9UTF7 [cytoplasm] -> carbon dioxide [endoplasmic reticulum membrane] + coenzyme A [endoplasmic reticulum membrane] + 3-oxotetracosanoyl-CoA [endoplasmic reticulum membrane]. elongase II or III (3-oxotetracosanoyl-CoA) (No1), encoded by ELO2 [ELOH1_SCHPO].
- H+ [endoplasmic reticulum membrane] + 3-oxotetracosanoyl-CoA [endoplasmic reticulum membrane] + NADPH [endoplasmic reticulum membrane] + 7.716e-08 prot_Q10245 [cytoplasm] -> NADP(+) [endoplasmic reticulum membrane] + 3-hydroxytetracosanoyl-CoA [endoplasmic reticulum membrane]. B-ketoacyl-CoA reductase (3-hydroxytetracosanoyl-CoA) (No1), encoded by IFA38 [MKAR_SCHPO].
- 3-hydroxytetracosanoyl-CoA [endoplasmic reticulum membrane] + 0.00019425 prot_O14346 [cytoplasm] -> H2O [endoplasmic reticulum membrane] + trans-tetracos-2-enoyl-CoA [endoplasmic reticulum membrane]. B-hydroxyacyl-CoA dehydratase (trans-tetracos-2-enoyl-CoA) (No1), encoded by PHS1 [HACD_SCHPO].
- H+ [endoplasmic reticulum membrane] + NADPH [endoplasmic reticulum membrane] + trans-tetracos-2-enoyl-CoA [endoplasmic reticulum membrane] + 0.0064599 prot_O94511 [cytoplasm] -> tetracosanoyl-CoA [endoplasmic reticulum membrane] + NADP(+) [endoplasmic reticulum membrane]. trans-2-enoyl-CoA reductase (n-C24:0CoA) (No1), encoded by TSC13 [YN67_SCHPO].
- H2O [endoplasmic reticulum membrane] + trans-tetracos-2-enoyl-CoA [endoplasmic reticulum membrane] + 0.00019425 prot_O14346 [cytoplasm] -> 3-hydroxytetracosanoyl-CoA [endoplasmic reticulum membrane]. B-hydroxyacyl-CoA dehydratase (trans-tetracos-2-enoyl-CoA) (reversible) (No1), encoded by PHS1 [HACD_SCHPO].
- H2O [endoplasmic reticulum membrane] + trans-docos-2-enoyl-CoA [endoplasmic reticulum membrane] + 0.00019425 prot_O14346 [cytoplasm] -> 3-hydroxydocosanoyl-CoA [endoplasmic reticulum membrane]. B-hydroxyacyl-CoA dehydratase (trans-docos-2-enoyl-CoA) (reversible) (No1), encoded by PHS1 [HACD_SCHPO].
- H2O [endoplasmic reticulum membrane] + trans-icos-2-enoyl-CoA [endoplasmic reticulum membrane] + 0.00019425 prot_O14346 [cytoplasm] -> 3-hydroxyicosanoyl-CoA [endoplasmic reticulum membrane]. B-hydroxyacyl-CoA dehydratase (trans-icos-2-enoyl-CoA) (reversible) (No1), encoded by PHS1 [HACD_SCHPO].
- H+ [endoplasmic reticulum membrane] + stearoyl-CoA [endoplasmic reticulum membrane] + oxygen [endoplasmic reticulum membrane] + NADH [endoplasmic reticulum membrane] + 0.00079365 prot_O94523 [cytoplasm] -> 2 H2O [endoplasmic reticulum membrane] + NAD [endoplasmic reticulum membrane] + oleoyl-CoA [endoplasmic reticulum membrane]. stearoyl-CoA desaturase (n-C18:0CoA -> n-C18:1CoA), ER membrane (No1), encoded by OLE1 [ACO1_SCHPO].
- H2O [endoplasmic reticulum membrane] + trans-octadec-2-enoyl-CoA [endoplasmic reticulum membrane] + 0.00019425 prot_O14346 [cytoplasm] -> 3-hydroxyoctadecanoyl-CoA [endoplasmic reticulum membrane]. B-hydroxyacyl-CoA dehydratase (trans-octadec-2-enoyl-CoA) (reversible) (No1), encoded by PHS1 [HACD_SCHPO].
- H+ [endoplasmic reticulum membrane] + palmitoyl-CoA [endoplasmic reticulum membrane] + oxygen [endoplasmic reticulum membrane] + NADH [endoplasmic reticulum membrane] + 0.00055556 prot_O94523 [cytoplasm] -> 2 H2O [endoplasmic reticulum membrane] + palmitoleoyl-CoA(4-) [endoplasmic reticulum membrane] + NAD [endoplasmic reticulum membrane]. palmitoyl-CoA desaturase (n-C16:0CoA -> n-C16:1CoA), ER membrane (No1), encoded by OLE1 [ACO1_SCHPO].
- H2O [endoplasmic reticulum membrane] + trans-hexadec-2-enoyl-CoA [endoplasmic reticulum membrane] + 0.00019425 prot_O14346 [cytoplasm] -> (S)-3-hydroxypalmitoyl-CoA [endoplasmic reticulum membrane]. B-hydroxyacyl-CoA dehydratase (trans-hexadec-2-enoyl-CoA) (reversible) (No1), encoded by PHS1 [HACD_SCHPO].
- H+ [endoplasmic reticulum membrane] + 3-oxohexacosanoyl-CoA [endoplasmic reticulum membrane] + NADPH [endoplasmic reticulum membrane] + 7.716e-08 prot_Q10245 [cytoplasm] -> NADP(+) [endoplasmic reticulum membrane] + (S)-3-hydroxyhexacosanoyl-CoA [endoplasmic reticulum membrane]. B-ketoacyl-CoA reductase ((S)-3-hydroxyhexacosanoyl-CoA) (No1), encoded by IFA38 [MKAR_SCHPO].
- (S)-3-hydroxyhexacosanoyl-CoA [endoplasmic reticulum membrane] + 0.00019425 prot_O14346 [cytoplasm] -> H2O [endoplasmic reticulum membrane] + trans-hexacos-2-enoyl-CoA [endoplasmic reticulum membrane]. B-hydroxyacyl-CoA dehydratase (trans-hexacos-2-enoyl-CoA) (No1), encoded by PHS1 [HACD_SCHPO].
- H+ [endoplasmic reticulum membrane] + NADPH [endoplasmic reticulum membrane] + trans-hexacos-2-enoyl-CoA [endoplasmic reticulum membrane] + 0.0064599 prot_O94511 [cytoplasm] -> NADP(+) [endoplasmic reticulum membrane] + hexacosanoyl-CoA [endoplasmic reticulum membrane]. trans-2-enoyl-CoA reductase (n-C26:0CoA) (No1), encoded by TSC13 [YN67_SCHPO].
- H2O [endoplasmic reticulum membrane] + trans-hexacos-2-enoyl-CoA [endoplasmic reticulum membrane] + 0.00019425 prot_O14346 [cytoplasm] -> (S)-3-hydroxyhexacosanoyl-CoA [endoplasmic reticulum membrane]. B-hydroxyacyl-CoA dehydratase (trans-hexacos-2-enoyl-CoA) (reversible) (No1), encoded by PHS1 [HACD_SCHPO].

Genes: OAR1, ELO2, IFA38, PHS1, TSC13, OLE1